Organism: Tropilaelaps mercedesae. Proteins placed by automatic annotation (unreviewed entries).

Sub-pathway: L-homocysteine from S-adenosyl-L-homocysteine
Step 1 of 1: adenosylhomocysteinase (EC 3.13.2.1). Genes: BIW11_11794 (A0A1V9X9F3)
  S-adenosyl-L-homocysteine + H2O = L-homocysteine + adenosine [RHEA:21708]

Pathway: L-homocysteine biosynthesis (amino-acid biosynthesis) in Tropilaelaps mercedesae.
